Protoheme biosynthesis in Leptospirillum ferrooxidans C2-3

Class: Porphyrin-containing compound metabolism. Proteins placed by automatic annotation (unreviewed entries).

Sub-pathway: protoheme from protoporphyrin-IX
Step 1 of 1: protoporphyrin ferrochelatase (EC 4.98.1.1); coproporphyrin ferrochelatase (EC 4.99.1.9). Genes: hemH (LFE_1375, I0IP59)
  heme b + 2 H(+) = protoporphyrin IX + Fe(2+) [RHEA:22584]
  Fe-coproporphyrin III + 2 H(+) = coproporphyrin III + Fe(2+) [RHEA:49572]

Not placed at a step:
Member: coproporphyrinogen III oxidase (coproporphyrin-forming) (EC 1.3.3.15). Genes: LFE_0830 (I0IMP1)
  coproporphyrinogen III + 3 O2 = coproporphyrin III + 3 H2O2 [RHEA:43436]
